Membrane Metabolism in Paenibacillus mucilaginosus 3016
Subsystem of EMBL GEMs Paenibacillus mucilaginosus 3016, a genome-scale metabolic model of Paenibacillus mucilaginosus 3016. It holds 9 reactions and 4 genes.
The model file names no subsystems; reactions are grouped by the subsystem or pathway that their identifiers have in BiGG, VMH, KEGG or MetaCyc, so a group may be only a fragment of its pathway.

- 3 H+ + (S)-Methylmalonyl-CoA + 2 Nicotinamide adenine dinucleotide phosphate - reduced + Arachidic acid => CO2 + Coenzyme A + H2O + 2 Nicotinamide adenine dinucleotide phosphate + Methyl behenic acid in the cytosol. FASm220, encoded by WP_041619089.1.
- 3 H+ + (S)-Methylmalonyl-CoA + 2 Nicotinamide adenine dinucleotide phosphate - reduced + Methyl behenic acid => CO2 + Coenzyme A + H2O + 2 Nicotinamide adenine dinucleotide phosphate + Dimethyl lignoceric acid in the cytosol. FASm240, encoded by WP_041619089.1.
- 3 H+ + (S)-Methylmalonyl-CoA + 2 Nicotinamide adenine dinucleotide phosphate - reduced + Dimethyl lignoceric acid => CO2 + Coenzyme A + H2O + 2 Nicotinamide adenine dinucleotide phosphate + Tri-methyl hexacosanoate in the cytosol. FASm260, encoded by WP_041619089.1.
- 3 H+ + (S)-Methylmalonyl-CoA + 2 Nicotinamide adenine dinucleotide phosphate - reduced + Tri-methyl hexacosanoate => CO2 + Coenzyme A + H2O + 2 Nicotinamide adenine dinucleotide phosphate + Tetra-methyl octacosanoate in the cytosol. FASm280, encoded by WP_041619089.1.
- 2 H+ + 2 Tetra-methyl octacosanoate + Phthiocerol A => 2 H2O + Phthiocerol dimycocerosate A (Mtb) in the cytosol. PDIMAS, no gene assigned.
- 14 H+ + 2 Malonyl-CoA + 2 (S)-Methylmalonyl-CoA + 10 Nicotinamide adenine dinucleotide phosphate - reduced + Eicosanoyl-ACP (n-C20:0) => 2 CO2 + 4 Coenzyme A + 5 H2O + 10 Nicotinamide adenine dinucleotide phosphate + Phthiocerol precursor bound ACP in the cytosol. PREPTHS, encoded by WP_014370604.1 and WP_014370844.1 and WP_041619089.1.
- H2O + Phthiocerol precursor bound ACP => Acyl carrier protein + H+ + Phthiocerol precursor in the cytosol. PREPHACPH, encoded by WP_014370301.1.
- H+ + Phthiocerol precursor => CO2 + Phthiodolone in the cytosol. PHTHDLS, no gene assigned.
- S-Adenosyl-L-methionine + Nicotinamide adenine dinucleotide phosphate - reduced + Phthiodolone => S-Adenosyl-L-homocysteine + Nicotinamide adenine dinucleotide phosphate + Phthiocerol A in the cytosol. PHTHS, no gene assigned.

Genes: WP_041619089.1, WP_014370301.1, WP_014370604.1, WP_014370844.1